RNA biosynthesis > organelle machinery > RNA polymerase activities > plastid-encoded RNA polymerase (PEP) complex > regulatory co-factor components > component TAC7
Punica granatum, MapMan bin assignment (PLAZA 5.0)

Identifier: 15.6.1.2.3.2
Parent bin: RNA biosynthesis > organelle machinery > RNA polymerase activities > plastid-encoded RNA polymerase (PEP) complex > regulatory co-factor components

Genes assigned to this bin (1):
- PGR142G4299
